Threonine degradation

Organism: Actinidia chinensis
Source: Plant Reactome R-ACH-1119271; GO: L-threonine catabolic process (GO:0006567)

Inferred computationally, by protein orthology, from the curated rice pathway; names of forms and residue numbers follow that pathway's proteins.

Part of: Amino acid catabolism

Steps (the source gives no order):

Reaction 1: Methylglyoxal formation from amino acetone
Equation: aminoacetone [cytosol] + H2O + O2 [cytosol] => NH3 [cytosol] + H2O2 [cytosol] + MGXL [cytosol]
Enzyme or catalyst: Homologues of Amine oxidase [cytosol], primary methylamine oxidase activity (EC 1.4.3.21)
Where:
  MGXL = methylglyoxal
  Homologues of Amine oxidase = any of CEY00_Acc27294, CEY00_Acc33355, CEY00_Acc22799

Reaction 2: Threonine to glycine formation
Equation: L-Thr => Gly + CH3CHO
Location: cytosol
Enzyme or catalyst: Homologues of Threonine aldolase, L-allo-threonine aldolase activity (EC 4.1.2.49)
Where:
  L-Thr = L-threonine zwitterion
  Gly = glycine zwitterion
  CH3CHO = acetaldehyde
  Homologues of Threonine aldolase = any of CEY00_Acc25345, CEY00_Acc20875

Members (5): CEY00_Acc20875, CEY00_Acc22799, CEY00_Acc25345, CEY00_Acc27294, CEY00_Acc33355